# Phytohormone action > cytokinin > perception and signal transduction > signal transducer (AHP)

Organism: Elaeis guineensis
Source: MapMan bin assignment (PLAZA 5.0)

Genes assigned to this bin (7):
p5.00_sc00001_p0145, p5.00_sc00135_p0008, p5.00_sc00156_p0010, p5.00_sc00173_p0023, p5.00_sc00212_p0001, p5.00_sc01593_p0001, p5.00_sc01995_p0001

Identifier: 11.4.2.2
Parent bin: Phytohormone action > cytokinin > perception and signal transduction
